Organism: Chryseobacterium panacisoli. Proteins placed by automatic annotation (unreviewed entries).

Member: phenylacetate--CoA ligase (EC 6.2.1.30). Genes: FW781_21170 (A0A5D8ZCJ2)
  2-phenylacetate + ATP + CoA = phenylacetyl-CoA + AMP + diphosphate [RHEA:20956]

Pathway: phenylacetate degradation (aromatic compound metabolism) in Chryseobacterium panacisoli.
